Organism: Helianthus annuus
Source: MapMan bin assignment (PLAZA 5.0)

UDP-N-acetylglucosamine O-acyltransferase (1):
HanXRQChr12g0354751

UDP-3-O-acyl N-acetylglucosamine deacetylase (1):
HanXRQChr15g0476731

UDP-3-O-(3-hydroxymyristoyl)glucosamine N-acyltransferase (1):
HanXRQChr05g0130041

Synthase (2):
HanXRQChr14g0429271, HanXRQChr14g0429261

Tetra-acyl-disaccharide kinase (1):
HanXRQChr03g0076401

3-deoxy-D-manno-octulosonic acid (Kdo) transferase (1):
HanXRQChr01g0028401

MapMan bin: Lipid metabolism > lipid A biosynthesis
Identifier: 5.6
Parent bin: Lipid metabolism
Child terms with annotated genes: Lipid metabolism > lipid A biosynthesis > UDP-N-acetylglucosamine O-acyltransferase (LpxA) (1); Lipid metabolism > lipid A biosynthesis > UDP-3-O-acyl N-acetylglucosamine deacetylase (LpxC) (1); Lipid metabolism > lipid A biosynthesis > UDP-3-O-(3-hydroxymyristoyl)glucosamine N-acyltransferase (LpxD) (1); Lipid metabolism > lipid A biosynthesis > lipid-A-disaccharide synthase (LpxB) (2); Lipid metabolism > lipid A biosynthesis > tetra-acyl-disaccharide kinase (LpxK) (1); Lipid metabolism > lipid A biosynthesis > 3-deoxy-D-manno-octulosonic acid (Kdo) transferase (KdtA) (1)
